# Coenzyme metabolism > FMN/FAD biosynthesis > pyrimidine reductase (PyrR)

Organism: Oryza brachyantha
Source: MapMan bin assignment (PLAZA 5.0)

Genes assigned to this bin (1):
- LOC102708499 (riboflavin biosynthesis protein PYRR, chloroplastic)

Identifier: 7.10.5
Parent bin: Coenzyme metabolism > FMN/FAD biosynthesis
